CMP-3-deoxy-D-manno-octulosonate biosynthesis in Vibrio aquaticus

Class: Nucleotide-sugar biosynthesis. Proteins placed by automatic annotation (unreviewed entries).

Sub-pathway: CMP-3-deoxy-D-manno-octulosonate from 3-deoxy-D-manno-octulosonate and CTP
Step 1 of 1: 3-deoxy-manno-octulosonate cytidylyltransferase (EC 2.7.7.38). Genes: kdsB (EJ063_07025, A0A432CZN8)
  3-deoxy-alpha-D-manno-oct-2-ulosonate + CTP = CMP-3-deoxy-beta-D-manno-octulosonate + diphosphate [RHEA:23448]
